Lipid IV(A) biosynthesis in Pseudoluteimonas lycopersici

Class: Glycolipid biosynthesis. Proteins placed by automatic annotation (unreviewed entries).

Sub-pathway: lipid IV(A) from (3R)-3-hydroxytetradecanoyl-[acyl-carrier-protein] and UDP-N-acetyl-alpha-D-glucosamine
Step 1 of 6: acyl-[acyl-carrier-protein]--UDP-N-acetylglucosamine O-acyltransferase (EC 2.3.1.129). Genes: lpxA (FNZ56_05035, A0A516V422)
  a (3R)-hydroxyacyl-[ACP] + UDP-N-acetyl-alpha-D-glucosamine = a UDP-3-O-[(3R)-3-hydroxyacyl]-N-acetyl-alpha-D-glucosamine + holo-[ACP] [RHEA:67812]
Step 2 of 6: UDP-3-O-acyl-N-acetylglucosamine deacetylase (EC 3.5.1.108). Genes: lpxC (FNZ56_11730, A0A516V7L8)
  a UDP-3-O-[(3R)-3-hydroxyacyl]-N-acetyl-alpha-D-glucosamine + H2O = a UDP-3-O-[(3R)-3-hydroxyacyl]-alpha-D-glucosamine + acetate [RHEA:67816]
Step 4 of 6: UDP-2,3-diacylglucosamine diphosphatase (EC 3.6.1.54). Genes: lpxH (FNZ56_00275, A0A516V1P5)
  UDP-2-N,3-O-bis[(3R)-3-hydroxytetradecanoyl]-alpha-D-glucosamine + H2O = 2-N,3-O-bis[(3R)-3-hydroxytetradecanoyl]-alpha-D-glucosaminyl 1-phosphate + UMP + 2 H(+) [RHEA:25213]
Step 6 of 6: tetraacyldisaccharide 4'-kinase (EC 2.7.1.130). Genes: lpxK (FNZ56_03440, A0A516V384)
  a lipid A disaccharide + ATP = a lipid IVA + ADP + H(+) [RHEA:67840]
